Organism: Anoxybacillus kestanbolensis. Proteins placed by automatic annotation (unreviewed entries).

Sub-pathway: XMP from IMP
Step 1 of 1: IMP dehydrogenase (EC 1.1.1.205). Genes: guaB (BO219_08585, A0A1V3FMI9)
  IMP + NAD(+) + H2O = XMP + NADH + H(+) [RHEA:11708]

Pathway: XMP biosynthesis via de novo pathway (purine metabolism) in Anoxybacillus kestanbolensis.
